TCA cycle in Croceicoccus marinus E4A9

Genome GCF_001661675.2 (Alphaproteobacteria); 13 of 16 orthologous groups present.

- GltA, Citrate synthase (COG0372; EC 2.3.3.16): A9D14_RS05375 (WP_066843694.1, 427 aa)
- AcnA, Aconitase A (COG1048; EC 4.2.1.3): A9D14_RS00075 (WP_066841902.1, 893 aa)
- Icd, Isocitrate dehydrogenase (COG0538; EC 1.1.1.42): A9D14_RS04385 (WP_066843258.1, 408 aa)
- LeuB, Isocitrate dehydrogenase (COG0473; EC 1.1.1.42): A9D14_RS01000 (WP_066842203.1, 365 aa), A9D14_RS03965 (WP_066843116.1, 351 aa)
- SucA, 2-oxoglutarate dehydrogenase complex, dehydrogenase (E1) component (COG0567; EC 1.2.4.2): A9D14_RS04205 (WP_066843198.1, 944 aa)
- SucD, Succinyl-CoA synthetase, alpha subunit (COG0074; EC 6.2.1.5): A9D14_RS04210 (WP_066843200.1, 296 aa)
- SucC, Succinyl-CoA synthetase, beta subunit (COG0045; EC 6.2.1.5): A9D14_RS13870 (WP_066847585.1, 399 aa)
- SdhA, Succinate dehydrogenase, flavoprotein subunit (COG1053; EC 1.3.5.1): A9D14_RS12710 (WP_066847054.1, 605 aa), A9D14_RS14800 (WP_066850656.1, 553 aa)
- SdhB/FrdB, Succinate dehydrogenase, Fe-S protein subunit (COG0479; EC 1.3.5.1): A9D14_RS05160 (WP_066848332.1, 261 aa)
- TtdA, Fumarate hydratase class I, N-terminal domain (COG1951; EC 4.2.1.2): A9D14_RS13370 (WP_066847366.1, 508 aa)
- FumA, Fumarate hydratase class I, C-terminal domain (COG1838; EC 4.2.1.2): A9D14_RS13370 (WP_066847366.1, 508 aa)
- FumC, Fumarase hydratase, class II (COG0114; EC 4.2.1.2): A9D14_RS07005 (WP_066844498.1, 462 aa)
- Mdh, Malate dehydrogenase (COG0039; EC 1.1.1.37): A9D14_RS04215 (WP_066843202.1, 320 aa)
Not found in this genome: AcnB (COG1049), IcdM (COG2838), AllD (COG2055)
